Fatty acid biosynthesis in Actinomadura luteofluorescens

Class: Lipid metabolism. Proteins placed by automatic annotation (unreviewed entries).

Member: beta-ketoacyl-[acyl-carrier-protein] synthase III (EC 2.3.1.180). Genes: fabH (BJY14_006675, A0A7Y9JIR2)
  malonyl-[ACP] + acetyl-CoA + H(+) = 3-oxobutanoyl-[ACP] + CO2 + CoA [RHEA:12080]
Member: beta-ketoacyl-[acyl-carrier-protein] synthase I (EC 2.3.1.41); beta-ketoacyl-[acyl-carrier-protein] synthase II (EC 2.3.1.179). Genes: BJY14_006673 (A0A7Y9EPD8)
  a fatty acyl-[ACP] + malonyl-[ACP] + H(+) = a 3-oxoacyl-[ACP] + holo-[ACP] + CO2 [RHEA:22836]
  (9Z)-hexadecenoyl-[ACP] + malonyl-[ACP] + H(+) = 3-oxo-(11Z)-octadecenoyl-[ACP] + holo-[ACP] + CO2 [RHEA:55040]
Other members. Genes: acpP (BJY14_006674, A0A7Y9JJB3)
